Organism: Algoriphagus locisalis. Proteins placed by automatic annotation (unreviewed entries).

Member: beta-ketoacyl-[acyl-carrier-protein] synthase III (EC 2.3.1.180). Genes: fabH (SAMN04489724_2817, A0A1I7BXK6), fabH (SAMN04489724_4203, A0A1I7DNG1)
  malonyl-[ACP] + acetyl-CoA + H(+) = 3-oxobutanoyl-[ACP] + CO2 + CoA [RHEA:12080]
Member: 3-oxoacyl-[acyl-carrier-protein] reductase (EC 1.1.1.100). Genes: SAMN04489724_2781 (A0A1I7BWJ2)
  a (3R)-hydroxyacyl-[ACP] + NADP(+) = a 3-oxoacyl-[ACP] + NADPH + H(+) [RHEA:17397]
Member: beta-ketoacyl-[acyl-carrier-protein] synthase I (EC 2.3.1.41); beta-ketoacyl-[acyl-carrier-protein] synthase II (EC 2.3.1.179). Genes: SAMN04489724_2785 (A0A1I7BWP9), SAMN04489724_4097 (A0A1I7DKV8)
  a fatty acyl-[ACP] + malonyl-[ACP] + H(+) = a 3-oxoacyl-[ACP] + holo-[ACP] + CO2 [RHEA:22836]
  (9Z)-hexadecenoyl-[ACP] + malonyl-[ACP] + H(+) = 3-oxo-(11Z)-octadecenoyl-[ACP] + holo-[ACP] + CO2 [RHEA:55040]
Other members. Genes: acpP (SAMN04489724_2784, A0A1I7BWN8), SAMN04489724_4205 (A0A1I7DNL4)

Pathway: fatty acid biosynthesis (lipid metabolism) in Algoriphagus locisalis.
